Anaplerotic Reactions in Micromonospora avicenniae DSM 45758
Subsystem of EMBL GEMs Micromonospora avicenniae DSM 45758, a genome-scale metabolic model of Micromonospora avicenniae DSM 45758. It holds 6 reactions and 6 genes.
The model file names no subsystems; reactions are grouped by the subsystem or pathway that their identifiers have in BiGG, VMH, KEGG or MetaCyc, so a group may be only a fragment of its pathway.

reaction | equation | compartment | EC | gene rule | PMID
ME1: Malic enzyme (NAD) | L-Malate + NAD+ => CO2 + NADH + Pyruvate | cytosol | 1.1.1.39 | WP_076472080.1 | -
ME2: Malic enzyme (NADP) | L-Malate + NADP+ => CO2 + NADPH + Pyruvate | cytosol | 1.1.1.40 | WP_076471337.1 or WP_076472080.1 | -
PPA: Inorganic diphosphatase | H2O + Diphosphate => H+ + 2 Phosphate | cytosol | 3.6.1.1 | WP_076467154.1 or WP_076471169.1 | -
PPA2: Inorganic triphosphatase | H2O + Inorganic triphosphate => H+ + Phosphate + Diphosphate | cytosol | 3.6.1.25 | WP_076471169.1 | -
PPC: Phosphoenolpyruvate carboxylase | CO2 + H2O + Phosphoenolpyruvate => H+ + Oxaloacetate + Phosphate | cytosol | 4.1.1.31 | WP_076471161.1 | -
PPCK: Phosphoenolpyruvate carboxykinase | ATP + Oxaloacetate => ADP + CO2 + Phosphoenolpyruvate | cytosol | 4.1.1.49 | WP_076471142.1 | -